Phosphonate and phosphinate metabolism - Enterocloster bolteae
KEGG pathway cbol00440
Organism: Enterocloster bolteae (Prokaryotes > Bacteria > Clostridia > Enterocloster)
Projected from a reference pathway through KEGG orthologs, so not all of it need apply to this organism.
Class: Metabolism > Metabolism of other amino acids

Reactions:
  alpha-D-Ribose 1,2-cyclic phosphate 5-phosphate => D-Ribose 1,5-bisphosphate. alpha-D-Ribose 1,2-cyclic phosphate 5-phosphate + H2O <=> D-Ribose 1,5-bisphosphate (R10205, EC 3.1.4.55). Catalysed by phosphoribosyl 1,2-cyclic phosphate phosphodiesterase: CGC65_18300.
  2-Aminoethylphosphonate => Phosphonoacetaldehyde. 2-Aminoethylphosphonate + Pyruvate <=> Phosphonoacetaldehyde + L-Alanine (R04152, EC 2.6.1.37). Catalysed by 2-aminoethylphosphonate-pyruvate transaminase: CGC65_03090.
  2-Aminoethylphosphonate => 2-Acetamidoethylphosphonate. Acetyl-CoA + 2-Aminoethylphosphonate <=> 2-Acetamidoethylphosphonate + CoA (R11479, EC 2.3.1.280). Catalysed by (aminoalkyl)phosphonate N-acetyltransferase / [protein]-L-lysine N-acetyltransferase: CGC65_05770.
